Nitrospiraceae bacterium isolate NOB02 (Dengtongchu/Genome-metabolic-model): Metabolite Repair
Organism: Nitrospiraceae bacterium
6 reactions and 1 gene.
The model file names no subsystems; reactions are grouped by the subsystem or pathway that their identifiers have in BiGG, VMH, KEGG or MetaCyc, so a group may be only a fragment of its pathway.

1. NADH hydratase (NADHHR)
   H2O + Nicotinamide adenine dinucleotide - reduced -> (R)-NADHX  (cytosol)
   Genes: none (spontaneous)

2. NADHX epimerase (NADHXE)
   Adenosine 5'-(3-{5-[(2S)-5-carbamoyl-2-hydroxy-3,4-dihydropyridin-1-yl]-5-deoxy-?-D-ribofuranosyl} dihydrogen diphosphate) <-> (R)-NADHX  (cytosol)
   Genes: MEX5279986_1

3. NADHX dehydratase (NADHXD)
   ADP + Adenosine 5'-(3-{5-[(2S)-5-carbamoyl-2-hydroxy-3,4-dihydropyridin-1-yl]-5-deoxy-?-D-ribofuranosyl} dihydrogen diphosphate) -> AMP + H+ + Nicotinamide adenine dinucleotide - reduced + Phosphate  (cytosol)
   Genes: MEX5279986_1

4. NADPH hydratase (NADPHHR)
   H2O + Nicotinamide adenine dinucleotide phosphate - reduced -> (R)-NADPHX  (cytosol)
   Genes: none (spontaneous)

5. NADPHX epimerase (NADPHXE)
   (R)-NADPHX <-> (S)-NADPHX  (cytosol)
   Genes: MEX5279986_1

6. NADPHX dehydratase (NADPHXD)
   ADP + (S)-NADPHX -> AMP + H+ + Nicotinamide adenine dinucleotide phosphate - reduced + Phosphate  (cytosol)
   Genes: MEX5279986_1